Lipopolysaccharide biosynthesis - Siccibacter colletis
KEGG pathway scol00540
Organism: Siccibacter colletis (Prokaryotes > Bacteria > Enterobacteria > Siccibacter)
Projected from a reference pathway through KEGG orthologs, so not all of it need apply to this organism.
Class: Metabolism > Glycan biosynthesis and metabolism

Lipopolysaccharide (LPS) is the major component of the outer membrane of Gram-negative bacteria consisting of three domains: a hydrophobic anchor called lipid A, a non-repeating core oligosaccharide (OS) and a repetitive glycan polymer called O-antigen or O-polysaccharide (O-PS). The enzymes for the biosynthesis of lipid A are well conserved among Gram-negative bacterial species. The core OS connecting lipid A with O-antigen is divided into inner and outer parts. Five core types, K-12 and R1-R4, are identified in Escherichia coli, with the common inner part composed of Kdo (ketodeoxyoctulosonic acid) and Hep (heptose) residues and the outer part made of various sugar residues. O-antigen is the most variable part used for serotyping of pathogenic Escherichia coli, where about 170 types are known. All three domains are involved in toxicity, pathogenicity, antimicrobial resistance and other activities.

KDO2-lipid A biosynthesis, Raetz pathway, LpxL-LpxM type (module M00060, complete in this genome):
(1) UDP-N-acetyl-alpha-D-glucosamine => UDP-3-O-(3-hydroxytetradecanoyl)-N-acetylglucosamine. (3R)-3-Hydroxytetradecanoyl-[acyl-carrier protein] + UDP-N-acetyl-alpha-D-glucosamine <=> Acyl-carrier protein + UDP-3-O-(3-hydroxytetradecanoyl)-N-acetylglucosamine (R04567, EC 2.3.1.129). Catalysed by UDP-N-acetylglucosamine acyltransferase: lpxA (KFZ77_03910).
(2) UDP-3-O-(3-hydroxytetradecanoyl)-N-acetylglucosamine => UDP-3-O-(3-hydroxytetradecanoyl)-D-glucosamine. UDP-3-O-(3-hydroxytetradecanoyl)-N-acetylglucosamine + H2O <=> UDP-3-O-(3-hydroxytetradecanoyl)-D-glucosamine + Acetate (R04587, EC 3.5.1.108). Catalysed by UDP-3-O-[3-hydroxymyristoyl] N-acetylglucosamine deacetylase: lpxC (KFZ77_03535).
(3) UDP-3-O-(3-hydroxytetradecanoyl)-D-glucosamine => UDP-2,3-bis(3-hydroxytetradecanoyl)glucosamine. UDP-3-O-(3-hydroxytetradecanoyl)-D-glucosamine + (3R)-3-Hydroxytetradecanoyl-[acyl-carrier protein] <=> UDP-2,3-bis(3-hydroxytetradecanoyl)glucosamine + Acyl-carrier protein (R04550, EC 2.3.1.191). Catalysed by UDP-3-O-[3-hydroxymyristoyl] glucosamine N-acyltransferase: lpxD (KFZ77_03900).
(4) UDP-2,3-bis(3-hydroxytetradecanoyl)glucosamine => Lipid X. UDP-2,3-bis(3-hydroxytetradecanoyl)glucosamine + H2O <=> UMP + Lipid X (R04549, EC 3.6.1.54). Catalysed by UDP-2,3-diacylglucosamine hydrolase: lpxH (KFZ77_04980).
(5) UDP-2,3-bis(3-hydroxytetradecanoyl)glucosamine + Lipid X => Lipid A disaccharide. UDP-2,3-bis(3-hydroxytetradecanoyl)glucosamine + Lipid X <=> UDP + Lipid A disaccharide (R04606, EC 2.4.1.182). Catalysed by lipid-A-disaccharide synthase: lpxB (KFZ77_03915).
(6) Lipid A disaccharide => 2,3,2'3'-Tetrakis(3-hydroxytetradecanoyl)-D-glucosaminyl-1,6-beta-D-glucosamine 1,4'-bisphosphate. ATP + Lipid A disaccharide <=> ADP + 2,3,2'3'-Tetrakis(3-hydroxytetradecanoyl)-D-glucosaminyl-1,6-beta-D-glucosamine 1,4'-bisphosphate (R04657, EC 2.7.1.130). Catalysed by tetraacyldisaccharide 4'-kinase: lpxK (KFZ77_06625).
(7) 2,3,2'3'-Tetrakis(3-hydroxytetradecanoyl)-D-glucosaminyl-1,6-beta-D-glucosamine 1,4'-bisphosphate => 3-Deoxy-D-manno-octulosonyl-lipid IV(A). 2,3,2'3'-Tetrakis(3-hydroxytetradecanoyl)-D-glucosaminyl-1,6-beta-D-glucosamine 1,4'-bisphosphate + CMP-3-deoxy-D-manno-octulosonate <=> 3-Deoxy-D-manno-octulosonyl-lipid IV(A) + CMP (R04658, EC 2.4.99.12). Catalysed by 3-deoxy-D-manno-octulosonic-acid transferase: waaA (KFZ77_18455).
(8) 3-Deoxy-D-manno-octulosonyl-lipid IV(A) => KDO2-lipid IVA. 3-Deoxy-D-manno-octulosonyl-lipid IV(A) + CMP-3-deoxy-D-manno-octulosonate <=> KDO2-lipid IVA + CMP (R05074, EC 2.4.99.13). Catalysed by 3-deoxy-D-manno-octulosonic-acid transferase: waaA.
(9) KDO2-lipid IVA => Lauroyl-KDO2-lipid IV(A). Dodecanoyl-[acyl-carrier protein] + KDO2-lipid IVA <=> Lauroyl-KDO2-lipid IV(A) + Acyl-carrier protein (R05146, EC 2.3.1.241). Catalysed by Kdo2-lipid IVA lauroyltransferase/acyltransferase: KFZ77_07125.
(10) Lauroyl-KDO2-lipid IV(A) => KDO2-lipid A. Tetradecanoyl-[acp] + Lauroyl-KDO2-lipid IV(A) <=> KDO2-lipid A + Acyl-carrier protein (R05075, EC 2.3.1.243). Catalysed by lauroyl-Kdo2-lipid IVA myristoyltransferase: lpxM (KFZ77_11675).

Further reactions:
1-Dephospho-KDO2-lipid A => 1-PEtN-KDO2-lipid A. Phosphatidylethanolamine + 1-Dephospho-KDO2-lipid A <=> Diacylglycerol + 1-PEtN-KDO2-lipid A (R12202, EC 2.7.8.43). Catalysed by lipid A ethanolaminephosphotransferase: eptA (KFZ77_17510).
Lipid IIA => Lipid IIB. Palmitoylphosphatidylcholine + Lipid IIA <=> 2-Acyl-sn-glycero-3-phosphocholine + Lipid IIB (R12206, EC 2.3.1.251). Catalysed by lipid IVA palmitoyltransferase: pagP (KFZ77_05335).
2,3,2'3'-Tetrakis(3-hydroxytetradecanoyl)-D-glucosaminyl-1,6-beta-D-glucosamine 1,4'-bisphosphate => Lipid IVB. Palmitoylphosphatidylcholine + 2,3,2'3'-Tetrakis(3-hydroxytetradecanoyl)-D-glucosaminyl-1,6-beta-D-glucosamine 1,4'-bisphosphate <=> 2-Acyl-sn-glycero-3-phosphocholine + Lipid IVB (R12187, EC 2.3.1.251). Catalysed by lipid IVA palmitoyltransferase: pagP.
Deacyl-lipid IVA => Deacyl-lipid IVB. Palmitoylphosphatidylcholine + Deacyl-lipid IVA <=> 2-Acyl-sn-glycero-3-phosphocholine + Deacyl-lipid IVB (R12200, EC 2.3.1.251). Catalysed by lipid IVA palmitoyltransferase: pagP.
KDO2-lipid IVA => (9Z)-Hexadec-9-enoyl-KDO2-lipid IV(A). Hexadecenoyl-[acyl-carrier protein] + KDO2-lipid IVA <=> (9Z)-Hexadec-9-enoyl-KDO2-lipid IV(A) + Acyl-carrier protein (R10906, EC 2.3.1.242). Catalysed by KDO2-lipid IV(A) palmitoleoyltransferase: lpxP (KFZ77_11180).
(9Z)-Hexadec-9-enoyl-KDO2-lipid IV(A) => Palmitoleoyl-myristoyl-KDO2-lipid A. Tetradecanoyl-[acp] + (9Z)-Hexadec-9-enoyl-KDO2-lipid IV(A) <=> Palmitoleoyl-myristoyl-KDO2-lipid A + Acyl-carrier protein (R12197, EC 2.3.1.243). Catalysed by lauroyl-Kdo2-lipid IVA myristoyltransferase: lpxM.
KDO2-lipid A => KDO2-lipid A 1-diphosphate. di-trans,poly-cis-Undecaprenyl diphosphate + KDO2-lipid A <=> di-trans,poly-cis-Undecaprenyl phosphate + KDO2-lipid A 1-diphosphate (R11186, EC 2.7.4.29). Catalysed by Kdo2-lipid A phosphotransferase: KFZ77_13245.
KDO2-lipid A => PEtN-KDO2-lipid A. Phosphatidylethanolamine + KDO2-lipid A <=> 1,2-Diacyl-sn-glycerol + PEtN-KDO2-lipid A (R11204, EC 2.7.8.42). Catalysed by KDO II ethanolaminephosphotransferase: eptB (KFZ77_00770).
KDO2-lipid A => KDO2-lipid A 1-(2-aminoethyl diphosphate). Phosphatidylethanolamine + KDO2-lipid A <=> Diacylglycerol + KDO2-lipid A 1-(2-aminoethyl diphosphate) (R11555, EC 2.7.8.43). Catalysed by lipid A ethanolaminephosphotransferase: eptA.
KDO2-lipid A 1-(2-aminoethyl diphosphate) => KDO2-lipid A 1,4'-bis(2-aminoethyl diphosphate). Phosphatidylethanolamine + KDO2-lipid A 1-(2-aminoethyl diphosphate) <=> Diacylglycerol + KDO2-lipid A 1,4'-bis(2-aminoethyl diphosphate) (R11557, EC 2.7.8.43). Catalysed by lipid A ethanolaminephosphotransferase: eptA.
KDO2-lipid A => C16-KDO2-lipid A. Palmitoylphosphatidylcholine + KDO2-lipid A <=> 2-Acyl-sn-glycero-3-phosphocholine + C16-KDO2-lipid A (R12211, EC 2.3.1.251). Catalysed by lipid IVA palmitoyltransferase: pagP.
Octadecanoyl-[acyl-carrier protein] + H. pylori KDO2-lipid IVA <=> Stearoyl-KDO2-lipid IVA + Acyl-carrier protein (R12193, EC 2.3.1.-). Catalysed by Kdo2-lipid IVA lauroyltransferase/acyltransferase: KFZ77_07125.
3-Deoxy-D-manno-octulosonyl-lipid IV(A) + CMP-3-deoxy-D-manno-octulosonate <=> Di[3-deoxy-D-manno-octulosonyl]-lipid IV(A) + CMP (R06285, EC 2.4.99.13). Catalysed by 3-deoxy-D-manno-octulosonic-acid transferase: waaA.

Other genes on the map:
rfaC (KFZ77_18410): lipopolysaccharide heptosyltransferase RfaC [K02841; EC 2.4.99.23]
rfaF (KFZ77_18405): ADP-heptose--LPS heptosyltransferase RfaF [K02843; EC 2.4.99.24]
rfaP (KFZ77_18440): lipopolysaccharide core heptose(I) kinase RfaP [K02848; EC 2.7.1.235]
KFZ77_18190: phosphoethanolamine transferase CptA [K19353; EC 2.7.8.-]
rfaQ (KFZ77_18450): lipopolysaccharide core heptosyltransferase RfaQ [K02849; EC 2.4.99.25]
KFZ77_18385: glycosyltransferase [K19354; EC 2.4.1.-]
rfaY (KFZ77_18425): lipopolysaccharide core heptose(II) kinase RfaY [K02850; EC 2.7.1.-]
waaZ (KFZ77_18420): 3-deoxy-D-manno-oct-2-ulosonate III transferase WaaZ [K12981; EC 2.4.99.-]
KFZ77_18445: glycosyltransferase family 4 protein [K02844; EC 2.4.1.-]
waaB (KFZ77_18435): lipopolysaccharide 1,6-galactosyltransferase [K02840; EC 2.4.1.-]
waaO (KFZ77_18430): lipopolysaccharide 3-alpha-galactosyltransferase [K03278; EC 2.4.1.44]
rfaL (KFZ77_18415): O-antigen ligase RfaL [K02847; EC 2.4.99.26]

Modules complete in this genome:
KDO2-lipid A biosynthesis, Raetz pathway, LpxL-LpxM type (M00060)
